L-proline biosynthesis in Aeromicrobium camelliae

Class: Amino-acid biosynthesis. Proteins placed by automatic annotation (unreviewed entries).

Sub-pathway: L-glutamate 5-semialdehyde from L-glutamate
Step 1 of 2: glutamate 5-kinase (EC 2.7.2.11). Genes: proB (EHW97_07275, A0A3N6X2R6)
  L-glutamate + ATP = L-glutamyl 5-phosphate + ADP [RHEA:14877]
Step 2 of 2: glutamate-5-semialdehyde dehydrogenase (EC 1.2.1.41). Genes: proA (EHW97_13640, A0A3N6Z5U7)
  L-glutamate 5-semialdehyde + phosphate + NADP(+) = L-glutamyl 5-phosphate + NADPH + H(+) [RHEA:19541]

Sub-pathway: L-proline from L-glutamate 5-semialdehyde
Step 1 of 1: pyrroline-5-carboxylate reductase (EC 1.5.1.2). Genes: proC (EHW97_14500, A0A3N6XWM5)
  L-proline + NAD(+) = (S)-1-pyrroline-5-carboxylate + NADH + 2 H(+) [RHEA:14105]
  L-proline + NADP(+) = (S)-1-pyrroline-5-carboxylate + NADPH + 2 H(+) [RHEA:14109]
Step 1 of 1: pyrroline-5-carboxylate reductase (EC 1.5.1.2). Genes: proC (EHW97_08905, A0A3N6X168)
  L-proline + NADP(+) = (S)-1-pyrroline-5-carboxylate + NADPH + 2 H(+) [RHEA:14109]
  L-proline + NAD(+) = (S)-1-pyrroline-5-carboxylate + NADH + 2 H(+) [RHEA:14105]

Not placed at a step:
Other members. Genes: rocD (EHW97_09425, A0A3N6X1V6)
